Organism: Simonsiella muelleri ATCC 29453. Proteins placed by automatic annotation (unreviewed entries).

Other members. Genes: acpP (HMPREF9021_01177, V9H5X2)

Pathway: KDO(2)-lipid A biosynthesis (glycolipid biosynthesis) in Simonsiella muelleri ATCC 29453.
